Fatty acids biosynthesis in Euzebya pacifica DY32-46

Genome GCF_003344865.1 (Actinomycetota); 11 of 15 orthologous groups present.

- AccB, Biotin carboxyl carrier protein (COG0511): DVS28_RS05010 (WP_216826401.1, 79 aa), DVS28_RS22885 (WP_114593521.1, 602 aa)
- FabD, Malonyl CoA-acyl carrier protein transacylase (COG0331; EC 2.3.1.39): DVS28_RS14605 (WP_114592106.1, 297 aa)
- FabH, 3-oxoacyl-[acyl-carrier-protein] synthase III (COG0332; EC 2.3.1.41;EC 2.3.1.180): DVS28_RS12990 (WP_114591823.1, 338 aa)
- FabG, 3-oxoacyl-[acyl-carrier-protein] reductase (COG1028; EC 1.1.1.100): DVS28_RS00375 (WP_114589683.1, 252 aa), DVS28_RS01450 (WP_114589869.1, 251 aa), DVS28_RS02365 (WP_216826345.1, 262 aa), DVS28_RS03125 (WP_114590155.1, 245 aa), DVS28_RS06740 (WP_114590780.1, 449 aa), DVS28_RS09580 (WP_114591241.1, 252 aa), DVS28_RS09690 (WP_114591261.1, 250 aa), DVS28_RS09875 (WP_114591295.1, 247 aa), DVS28_RS09975 (WP_114591314.1, 251 aa), DVS28_RS10080 (WP_114591332.1, 249 aa), DVS28_RS10090 (WP_216826532.1, 239 aa), DVS28_RS10720 (WP_114591442.1, 260 aa), DVS28_RS10950 (WP_114591478.1, 253 aa), DVS28_RS11115 (WP_114594128.1, 215 aa), DVS28_RS14600 (WP_114592105.1, 245 aa), DVS28_RS14775 (WP_164710563.1, 249 aa), DVS28_RS15360 (WP_114592238.1, 685 aa), DVS28_RS15535 (WP_216826069.1, 294 aa), DVS28_RS18680 (WP_114592814.1, 248 aa), DVS28_RS20265 (WP_114593084.1, 271 aa), DVS28_RS20580 (WP_114593138.1, 262 aa), DVS28_RS20615 (WP_114593143.1, 249 aa), DVS28_RS20920 (WP_164710850.1, 239 aa), DVS28_RS20935 (WP_216826198.1, 261 aa), DVS28_RS20945 (WP_114593198.1, 269 aa), DVS28_RS24070 (WP_114593725.1, 261 aa), DVS28_RS24530 (WP_216826286.1, 255 aa), DVS28_RS24555 (WP_114593804.1, 526 aa), DVS28_RS24615 (WP_114593816.1, 267 aa), DVS28_RS24845 (WP_114593859.1, 288 aa), DVS28_RS29275 (WP_216826137.1, 101 aa), DVS28_RS29280 (WP_216826138.1, 161 aa)
- FabI, Enoyl-[acyl-carrier-protein] reductase (COG0623; EC 1.3.1.9): DVS28_RS13010 (WP_216826007.1, 265 aa)
- FabB, 3-oxoacyl-[acyl-carrier-protein] synthase (COG0304; EC 2.3.1.41): DVS28_RS13000 (WP_164710478.1, 404 aa), DVS28_RS14620 (WP_114592109.1, 428 aa)
- PaaJ, Acetyl-CoA acetyltransferase (COG0183; EC 2.3.1.9): DVS28_RS03135 (WP_114590157.1, 408 aa), DVS28_RS06745 (WP_216826447.1, 431 aa), DVS28_RS07530 (WP_245973615.1, 400 aa), DVS28_RS08125 (WP_114591018.1, 401 aa), DVS28_RS09905 (WP_216826522.1, 360 aa), DVS28_RS09970 (WP_281273551.1, 386 aa), DVS28_RS09985 (WP_114591316.1, 396 aa), DVS28_RS10125 (WP_114591340.1, 405 aa), DVS28_RS18320 (WP_114592749.1, 393 aa), DVS28_RS20650 (WP_216826189.1, 397 aa), DVS28_RS20695 (WP_216826190.1, 385 aa), DVS28_RS20955 (WP_114593200.1, 401 aa), DVS28_RS22990 (WP_114593540.1, 409 aa), DVS28_RS24960 (WP_114593881.1, 429 aa)
- FadB, 3-hydroxyacyl-CoA dehydrogenase (COG1250; EC 1.1.1.35): DVS28_RS07535 (WP_114590918.1, 723 aa), DVS28_RS18415 (WP_216826139.1, 589 aa), DVS28_RS20690 (WP_114593156.1, 284 aa), DVS28_RS20745 (WP_114593164.1, 699 aa)
- CaiD, Enoyl-CoA hydratase/carnithine racemase (COG1024; EC 4.2.1.17;EC 4.2.1.149): DVS28_RS00385 (WP_114589685.1, 269 aa), DVS28_RS03060 (WP_114590144.1, 227 aa), DVS28_RS03645 (WP_114590251.1, 250 aa), DVS28_RS04590 (WP_216826392.1, 270 aa), DVS28_RS04995 (WP_114590483.1, 260 aa), DVS28_RS07535 (WP_114590918.1, 723 aa), DVS28_RS09695 (WP_216826516.1, 258 aa), DVS28_RS09700 (WP_114591263.1, 324 aa), DVS28_RS10095 (WP_114591335.1, 268 aa), DVS28_RS11845 (WP_114591635.1, 260 aa), DVS28_RS11925 (WP_114591651.1, 302 aa), DVS28_RS13555 (WP_164710502.1, 264 aa), DVS28_RS13645 (WP_114591937.1, 276 aa), DVS28_RS15645 (WP_114592288.1, 263 aa), DVS28_RS16095 (WP_114592367.1, 259 aa), DVS28_RS18245 (WP_114592735.1, 257 aa), DVS28_RS19015 (WP_114592872.1, 266 aa), DVS28_RS19745 (WP_114593000.1, 257 aa), DVS28_RS20645 (WP_164710832.1, 253 aa), DVS28_RS20735 (WP_114593162.1, 257 aa), DVS28_RS20745 (WP_114593164.1, 699 aa)
- CaiA, Acyl-CoA dehydrogenase (COG1960; EC 1.3.99.-): DVS28_RS00390 (WP_114589686.1, 380 aa), DVS28_RS02595 (WP_174236191.1, 385 aa), DVS28_RS03215 (WP_114590172.1, 316 aa), DVS28_RS04610 (WP_114590416.1, 384 aa), DVS28_RS05415 (WP_114590553.1, 783 aa), DVS28_RS05515 (WP_114590571.1, 378 aa), DVS28_RS06750 (WP_216826448.1, 443 aa), DVS28_RS06755 (WP_114590783.1, 401 aa), DVS28_RS07510 (WP_114590913.1, 387 aa), DVS28_RS08945 (WP_114591147.1, 385 aa), DVS28_RS09710 (WP_114591265.1, 377 aa), DVS28_RS09715 (WP_114591266.1, 338 aa), DVS28_RS09790 (WP_164710316.1, 381 aa), DVS28_RS09805 (WP_281273538.1, 380 aa), DVS28_RS10100 (WP_114594110.1, 373 aa), DVS28_RS10110 (WP_114591337.1, 402 aa), DVS28_RS11715 (WP_216826574.1, 646 aa), DVS28_RS11910 (WP_114591648.1, 596 aa), DVS28_RS12490 (WP_114591743.1, 402 aa), DVS28_RS15545 (WP_114592270.1, 607 aa), DVS28_RS15675 (WP_114592294.1, 382 aa), DVS28_RS16020 (WP_114592353.1, 317 aa), DVS28_RS16025 (WP_114592354.1, 386 aa), DVS28_RS18270 (WP_114592739.1, 383 aa), DVS28_RS18275 (WP_114592740.1, 333 aa), DVS28_RS19355 (WP_114592935.1, 576 aa), DVS28_RS19870 (WP_114593021.1, 544 aa), DVS28_RS20610 (WP_216826188.1, 389 aa), DVS28_RS20720 (WP_216826191.1, 387 aa), DVS28_RS20750 (WP_114593165.1, 382 aa), DVS28_RS22785 (WP_114593502.1, 383 aa)
- AcpP, Acyl carrier protein (COG0236): DVS28_RS12995 (WP_108666275.1, 78 aa), DVS28_RS16965 (WP_114592515.1, 88 aa), DVS28_RS28460 (WP_164710560.1, 85 aa)
Not found in this genome: AccA (COG0825), AccC (COG0439), AccD (COG0777), FabA (COG0764)
